Galactose metabolism in Cryptosporidium andersoni

Class: Carbohydrate metabolism. Proteins placed by automatic annotation (unreviewed entries).

Member: UDP-glucose 4-epimerase (EC 5.1.3.2). Genes: cand_015370 (A0A1J4MTY7)
  UDP-alpha-D-glucose = UDP-alpha-D-galactose [RHEA:22168]
